Organism: Jaminaea rosea. Proteins placed by automatic annotation (unreviewed entries).

Sub-pathway: chorismate from D-erythrose 4-phosphate and phosphoenolpyruvate
Step 1 of 7: 3-deoxy-7-phosphoheptulonate synthase (EC 2.5.1.54). Genes: BDZ90DRAFT_59447 (A0A316UK65)
  D-erythrose 4-phosphate + phosphoenolpyruvate + H2O = 7-phospho-2-dehydro-3-deoxy-D-arabino-heptonate + phosphate [RHEA:14717]
Step 6 of 7: 3-phosphoshikimate 1-carboxyvinyltransferase (EC 2.5.1.19); 3-dehydroquinate synthase (EC 4.2.3.4); 3-dehydroquinate dehydratase (EC 4.2.1.10); shikimate dehydrogenase (NADP(+)) (EC 1.1.1.25); shikimate kinase (EC 2.7.1.71). Genes: BDZ90DRAFT_278909 (A0A316UZF7)
  3-phosphoshikimate + phosphoenolpyruvate = 5-O-(1-carboxyvinyl)-3-phosphoshikimate + phosphate [RHEA:21256]
  7-phospho-2-dehydro-3-deoxy-D-arabino-heptonate = 3-dehydroquinate + phosphate [RHEA:21968]
  3-dehydroquinate = 3-dehydroshikimate + H2O [RHEA:21096]
  shikimate + NADP(+) = 3-dehydroshikimate + NADPH + H(+) [RHEA:17737]
  shikimate + ATP = 3-phosphoshikimate + ADP + H(+) [RHEA:13121]
Step 7 of 7: chorismate synthase (EC 4.2.3.5). Genes: BDZ90DRAFT_230632 (A0A316UXR5)
  5-O-(1-carboxyvinyl)-3-phosphoshikimate = chorismate + phosphate [RHEA:21020]

Pathway: chorismate biosynthesis (metabolic intermediate biosynthesis) in Jaminaea rosea.
